Organism: Haloflavibacter putidus. Proteins placed by automatic annotation (unreviewed entries).

Sub-pathway: IMP from hypoxanthine
Step 1 of 1: hypoxanthine phosphoribosyltransferase (EC 2.4.2.8). Genes: hpt (FKR84_11480, A0A507ZCG3)
  IMP + diphosphate = hypoxanthine + 5-phospho-alpha-D-ribose 1-diphosphate [RHEA:17973]
  GMP + diphosphate = guanine + 5-phospho-alpha-D-ribose 1-diphosphate [RHEA:25424]

Pathway: IMP biosynthesis via salvage pathway (purine metabolism) in Haloflavibacter putidus.
